Acetoin degradation in Sulfuracidifex tepidarius

Class: Ketone degradation. Proteins placed by automatic annotation (unreviewed entries).

Other members. Genes: IC006_2015 (A0A510E4R4)
